Organism: Desulforamulus aeronauticus DSM 10349. Proteins placed by automatic annotation (unreviewed entries).

Member: beta-ketoacyl-[acyl-carrier-protein] synthase III (EC 2.3.1.180); branched-chain beta-ketoacyl-[acyl-carrier-protein] synthase (EC 2.3.1.300). Genes: fabH (SAMN02745123_03452, A0A1M6W1S3)
  malonyl-[ACP] + acetyl-CoA + H(+) = 3-oxobutanoyl-[ACP] + CO2 + CoA [RHEA:12080]
  2-methylpropanoyl-CoA + malonyl-[ACP] + H(+) = 4-methyl-3-oxopentanoyl-[ACP] + CO2 + CoA [RHEA:42268]
  3-methylbutanoyl-CoA + malonyl-[ACP] + H(+) = 5-methyl-3-oxohexanoyl-[ACP] + CO2 + CoA [RHEA:42272]
  (2S)-2-methylbutanoyl-CoA + malonyl-[ACP] + H(+) = (4S)-4-methyl-3-oxohexanoyl-[ACP] + CO2 + CoA [RHEA:42276]
Member: 3-oxoacyl-[acyl-carrier-protein] reductase (EC 1.1.1.100). Genes: SAMN02745123_03449 (A0A1M6W1L5)
  a (3R)-hydroxyacyl-[ACP] + NADP(+) = a 3-oxoacyl-[ACP] + NADPH + H(+) [RHEA:17397]
Member: beta-ketoacyl-[acyl-carrier-protein] synthase I (EC 2.3.1.41); beta-ketoacyl-[acyl-carrier-protein] synthase II (EC 2.3.1.179). Genes: SAMN02745123_00990 (A0A1M6QDV9), SAMN02745123_03447 (A0A1M6W1T0)
  a fatty acyl-[ACP] + malonyl-[ACP] + H(+) = a 3-oxoacyl-[ACP] + holo-[ACP] + CO2 [RHEA:22836]
  (9Z)-hexadecenoyl-[ACP] + malonyl-[ACP] + H(+) = 3-oxo-(11Z)-octadecenoyl-[ACP] + holo-[ACP] + CO2 [RHEA:55040]
Other members. Genes: SAMN02745123_00566 (A0A1M6PG18), acpP (SAMN02745123_03448, A0A1M6W1I7)

Pathway: fatty acid biosynthesis (lipid metabolism) in Desulforamulus aeronauticus DSM 10349.
